EMBL GEMs Vibrio anguillarum 775: Amino Acid Metabolism
Organism: Vibrio anguillarum 775
4 reactions and 4 genes.
The model file names no subsystems; reactions are grouped by the subsystem or pathway that their identifiers have in BiGG, VMH, KEGG or MetaCyc, so a group may be only a fragment of its pathway.

reaction | equation | compartment | EC | gene rule | PMID
L-alanine dehydrogenase | L-Alanine + H2O + Nicotinamide adenine dinucleotide -> H+ + Nicotinamide adenine dinucleotide - reduced + Ammonium + Pyruvate | cytosol | 1.4.1.1 | WP_013857172.1 | -
Carboxyspermidine dehydrogenase | L-Aspartate 4-semialdehyde + H+ + Nicotinamide adenine dinucleotide phosphate - reduced + Putrescine -> H2O + Nicotinamide adenine dinucleotide phosphate + Carboxyspermidine | cytosol | 1.5.1.43 | WP_013857008.1 | -
Carboxynorspermidine decarboxylase | H+ + Carboxyspermidine -> CO2 + Spermidine | cytosol | 4.1.1.96 | WP_013857007.1 | -
Phenylacetate-CoA ligase (hydroxyphenylacetate) | ATP + Coenzyme A + 4-Hydroxyphenylacetate -> AMP + Diphosphate + 4 Hydroxyphenylacetyl CoA C29H42N7O18P3S | cytosol | 6.2.1.- | WP_013857361.1 | -